EMBL GEMs Andreprevotia chitinilytica DSM 18519: Pyruvate metabolism
Organism: Andreprevotia chitinilytica DSM 18519
13 reactions and 13 genes.
The model file names no subsystems; reactions are grouped by the subsystem or pathway that their identifiers have in BiGG, VMH, KEGG or MetaCyc, so a group may be only a fragment of its pathway.

1. Acetate kinase, EC 2.7.2.15
   Acetate + ATP <-> Acetyl phosphate + ADP  (cytosol)
   Genes: WP_035057513.1 or WP_035061185.1 or WP_035061533.1

2. Phosphotransacetylase, EC 2.3.1.8
   Acetyl-CoA + Phosphate <-> Acetyl phosphate + CoA  (cytosol)
   Genes: WP_035061535.1

3. Acetyl-CoA synthetase, EC 6.2.1.1
   Acetate + ATP + CoA -> Acetyl-CoA + AMP + Diphosphate  (cytosol)
   Genes: WP_035053415.1

4. Acetaldehyde dehydrogenase (acetylating), EC 1.2.1.10
   Acetaldehyde + CoA + NAD+ <-> Acetyl-CoA + H+ + NADH  (cytosol)
   Genes: WP_035061355.1

5. Acetaldehyde dehydrogenase
   Acetyl-CoA + 2 H+ + 2 NADH -> CoA + Ethanol + 2 NAD+  (cytosol)
   Genes: WP_035061355.1

6. Alcohol dehydrogenase (ethanol), EC 1.1.1.71
   Ethanol + NAD+ <-> Acetaldehyde + H+ + NADH  (cytosol)
   Genes: WP_035060697.1 or WP_035061355.1

7. Alcohol dehydrogenase  reverse rxn  acetaldehyde   ethanol, EC 1.1.1.71
   Acetaldehyde + H+ + NADH -> Ethanol + NAD+  (cytosol)
   Genes: WP_035060697.1

8. Aldose reductase (acetol)
   Acetol + H+ + NADPH -> (S)-Propane-1,2-diol + NADP+  (cytosol)

9. D-Lactaldehyde NAD+ oxidoreductase (glutathione-formylating)
   Reduced glutathione + D-Lactaldehyde + NAD+ <-> H+ + (R)-S-Lactoylglutathione + NADH  (cytosol)
   Genes: WP_035052268.1

10. D-lactate dehydrogenase, EC 1.1.1.28
   D-Lactate + NAD+ <-> H+ + NADH + Pyruvate  (cytosol)
   Genes: WP_035055908.1

11. Pyruvate formate lyase, EC 2.3.1.54
   CoA + Pyruvate -> Acetyl-CoA + Formate  (cytosol)
   Genes: WP_035061350.1 or (WP_035061350.1 and WP_035061353.1)

12. Pyruvate decarboxylase, EC 4.1.1.1
   H+ + Pyruvate -> Acetaldehyde + CO2  (cytosol)
   Genes: WP_051710140.1

13. Oxaloacetate decarboxylase, EC 4.1.1.3
   H+ + Oxaloacetate -> CO2 + Pyruvate  (cytosol)
   Genes: WP_035059251.1